Organism: Monopterus albus. Proteins placed by automatic annotation (unreviewed entries).

Sub-pathway: N-acetyl-alpha-D-glucosamine 1-phosphate from alpha-D-glucosamine 6-phosphate (route I)
Step 1 of 2: glucosamine-phosphate N-acetyltransferase (EC 2.3.1.4). Genes: ENSMALG00000008651.1 (A0A3Q3J676)
  D-glucosamine 6-phosphate + acetyl-CoA = N-acetyl-D-glucosamine 6-phosphate + CoA + H(+) [RHEA:10292]
Step 2 of 2: phosphoacetylglucosamine mutase (EC 5.4.2.3). Genes: ENSMALG00000017267.1 (A0A3Q3K8D3)
  N-acetyl-alpha-D-glucosamine 1-phosphate = N-acetyl-D-glucosamine 6-phosphate [RHEA:23804]

Sub-pathway: alpha-D-glucosamine 6-phosphate from D-fructose 6-phosphate
Step 1 of 1: glutamine--fructose-6-phosphate transaminase (isomerizing) (EC 2.6.1.16). Genes: ENSMALG00000003732.1 (A0A3Q3IKI0), ENSMALG00000014558.1 (A0A3Q3JLG1)
  D-fructose 6-phosphate + L-glutamine = D-glucosamine 6-phosphate + L-glutamate [RHEA:13237]

Pathway: UDP-N-acetyl-alpha-D-glucosamine biosynthesis (nucleotide-sugar biosynthesis) in Monopterus albus.
